Organism: Microcystis aeruginosa NIES-843. Proteins placed by automatic annotation (unreviewed entries).

Member: apolipoprotein N-acyltransferase (EC 2.3.1.269). Genes: lnt (MAE_25970, B0JIC1)
  N-terminal S-1,2-diacyl-sn-glyceryl-L-cysteinyl-[lipoprotein] + a glycerophospholipid = N-acyl-S-1,2-diacyl-sn-glyceryl-L-cysteinyl-[lipoprotein] + a 2-acyl-sn-glycero-3-phospholipid + H(+) [RHEA:48228]

Pathway: lipoprotein biosynthesis (N-acyl transfer) (protein modification) in Microcystis aeruginosa NIES-843.
